Organism: Marinomonas balearica. Proteins placed by automatic annotation (unreviewed entries).

Sub-pathway: ppGpp from GDP
Step 1 of 1: guanosine-3',5'-bis(diphosphate) 3'-diphosphatase (EC 3.1.7.2). Genes: DFP79_2342 (A0A4R6M7X3)
  guanosine 3',5'-bis(diphosphate) + H2O = GDP + diphosphate + H(+) [RHEA:14253]

Pathway: ppGpp biosynthesis (purine metabolism) in Marinomonas balearica.
